CRISPR-Cas system in Pyrococcus abyssi GE5 Orsay

Genome GCF_000195935.2 (Euryarchaeota); 6 of 46 orthologous groups present.

- Cas3, CRISPR-Cas type I system-associated endonuclease/helicase Cas3 (COG1203): PAB_RS05445 (WP_010868140.1, 529 aa)
- Cas4, CRISPR/Cas system-associated exonuclease Cas4, RecB family (COG1468): PAB_RS01655 (WP_010867432.1, 200 aa)
- Cas6, CRISPR/Cas system endoribonuclease Cas6, RAMP superfamily (COG1583): PAB_RS06065 (WP_010868257.1, 262 aa), PAB_RS08735 (WP_010868735.1, 239 aa)
- Cas5, CRISPR/Cas system-associated protein Cas5, RAMP superfamily (COG1688): PAB_RS05455 (WP_231845584.1, 245 aa)
- Cas7, CRISPR-Cas system type I effector complex subunit Cas7,  RAMP superfamily (COG1857): PAB_RS05460 (WP_048147281.1, 315 aa)
- Cas3, CRISPR/Cas system-associated endonuclease Cas3-HD (COG2254): PAB_RS05440 (WP_231845517.1, 207 aa)
Not found in this genome: Csm5 (COG1332), Cmr4 (COG1336), Csm3 (COG1337), Cas2 (COG1343), Cas10 (COG1353), Cmr1 (COG1367), Csm2 (COG1421), Csx1 (COG1517), Cas1 (COG1518), Csm4 (COG1567), Cmr6 (COG1604), Cmr3 (COG1769), Cmr5 (COG3337), Csa3 (COG3415), Cas9 (COG3513), Cas7 (COG3649), Csm6 (COG4006), Cas4 (COG4343), Cas6a (COG5551), Cas10d (COG5930), Cas12a (COG5931), Cas3f (COG5932), Cas5f (COG5933), Cas6e (COG5934), Cas6f (COG5935), Cas7f (COG5936), Cas8a4 (COG5937), Cas8b1 (COG5938), Cas8b2 (COG5939), Cas8b3 (COG5940), Cas8c (COG5941), Cas8e (COG5942), Cas8f (COG5943), Cas8g1 (COG5944), Csb1gr7 (COG5945), Csb5gr5 (COG5946), Csc1gr5 (COG5947), Csc2gr7 (COG5948), Cse2gr11 (COG5949), Csx10gr5 (COG5950)
